Pentose phosphate pathway in Lentilactobacillus kefiri
Subsystem of Lactobacillus kefiri strain OG2 (Tjmoutinho/Lactobacillus), a genome-scale metabolic model of Lentilactobacillus kefiri. It holds 16 reactions and 21 genes.
The model file names no subsystems; reactions are grouped by the subsystem or pathway that their identifiers have in BiGG, VMH, KEGG or MetaCyc, so a group may be only a fragment of its pathway.

1. beta-D-Glucose:NAD+ 1-oxoreductase, EC 1.1.1.118, 1.1.1.47
   NAD + beta-D-Glucose ⇌ NADH + H+ + Gluconolactone  (cytosol)
   Genes: 33962_._5_._peg_._2489 or 33962_._5_._peg_._2489

2. beta-D-Glucose:NADP+ 1-oxoreductase, EC 1.1.1.119, 1.1.1.47
   NADP + beta-D-Glucose ⇌ NADPH + H+ + Gluconolactone  (cytosol)
   Genes: 33962_._5_._peg_._2489 or 33962_._5_._peg_._2489

3. ATP:D-ribose 5-phosphotransferase, EC 2.7.1.15
   ATP + D-Ribose ⇌ ADP + H+ + ribose-5-phosphate  (cytosol)
   Genes: 33962_._5_._peg_._1475 or 33962_._5_._peg_._2433

4. ATP:D-ribose-5-phosphate diphosphotransferase, EC 2.7.6.1
   ATP + ribose-5-phosphate ⇌ AMP + H+ + PRPP  (cytosol)
   Genes: 33962_._5_._peg_._131 or 33962_._5_._peg_._2430

5. D-Ribose 1,5-phosphomutase, EC 5.4.2.2, 5.4.2.7
   Ribose 1-phosphate ⇌ ribose-5-phosphate  (cytosol)
   Genes: 33962_._5_._peg_._185 or 33962_._5_._peg_._2005

6. ATP:2-dehydro-3-deoxy-D-gluconate 6-phosphotransferase, EC 2.7.1.178, 2.7.1.45
   ATP + 2-keto-3-deoxygluconate ⇌ ADP + H+ + 2-Keto-3-deoxy-6-phosphogluconate  (cytosol)
   Genes: 33962_._5_._peg_._1793 or 33962_._5_._peg_._1856

7. 2-dehydro-3-deoxy-D-gluconate-6-phosphate D-glyceraldehyde-3-phosphate-lyase, EC 4.1.2.-, 4.1.2.14
   2-Keto-3-deoxy-6-phosphogluconate ⇌ Pyruvate + Glyceraldehyde3-phosphate  (cytosol)
   Genes: 33962_._5_._peg_._2230 and 33962_._5_._peg_._2230

8. 2-deoxy-D-ribose-5-phosphate acetaldehyde-lyase (D-glyceraldehyde-3-phosphate-forming), EC 4.1.2.4
   deoxyribose-5-phosphate ⇌ Acetaldehyde + Glyceraldehyde3-phosphate  (cytosol)
   Genes: 33962_._5_._peg_._184

9. 2-Deoxy-D-ribose 1-phosphate 1,5-phosphomutase, EC 5.4.2.7
   deoxyribose-1-phosphate ⇌ deoxyribose-5-phosphate  (cytosol)
   Genes: 33962_._5_._peg_._185

10. Deoxyribokinase, EC 2.7.1.15
   ADP + H+ + deoxyribose-5-phosphate ⇌ ATP + Thyminose  (cytosol)
   Genes: 33962_._5_._peg_._1475 or 33962_._5_._peg_._2433

11. ATP:D-Gluconate 6-phosphotransferase, EC 2.7.1.12
   ATP + GLCN ⇌ ADP + H+ + 6-Phospho-D-gluconate  (cytosol)
   Genes: (33962_._5_._peg_._1384 or 33962_._5_._peg_._205) or (33962_._5_._peg_._1384 or 33962_._5_._peg_._205)

12. 6-Phospho-D-gluconate:NADP+ 2-oxidoreductase (decarboxylating), EC 1.1.1.351, 1.1.1.44
   NADP + 6-Phospho-D-gluconate → NADPH + CO2 + D-Ribulose5-phosphate  (cytosol)
   Genes: 33962_._5_._peg_._1403 or 33962_._5_._peg_._967

13. D-Ribulose-5-phosphate 3-epimerase, EC 5.1.3.1
   D-Ribulose5-phosphate ⇌ D-Xylulose5-phosphate  (cytosol)
   Genes: 33962_._5_._peg_._616

14. D-Xylulose 5-phosphate D-glyceraldehyde-3-phosphate-lyase (adding phosphate; acetyl-phosphate-forming), EC 4.1.2.22, 4.1.2.9
   Phosphate + D-Xylulose5-phosphate → H2O + Glyceraldehyde3-phosphate + Acetylphosphate  (cytosol)
   Genes: 33962_._5_._peg_._1685 or 33962_._5_._peg_._1733 or 33962_._5_._peg_._945

15. beta-D-Glucose-6-phosphate:NADP+ 1-oxoreductase, EC 1.1.1.49
   NADP + beta-D-Glucose 6-phosphate ⇌ NADPH + H+ + 6-phospho-D-glucono-1-5-lactone  (cytosol)
   Genes: 33962_._5_._peg_._965

16. 6-Phospho-D-glucono-1,5-lactone lactonohydrolase, EC 3.1.1.31
   H2O + 6-phospho-D-glucono-1-5-lactone → H+ + 6-Phospho-D-gluconate  (cytosol)
   Genes: 33962_._5_._peg_._1749